DTTP biosynthesis in Massilia arenae

Class: Pyrimidine metabolism. Proteins placed by automatic annotation (unreviewed entries).

Member: thymidylate synthase (EC 2.1.1.45). Genes: thyA (FVD38_22900, A0A5C7G2S3)
  dUMP + (6R)-5,10-methylene-5,6,7,8-tetrahydrofolate = 7,8-dihydrofolate + dTMP [RHEA:12104]
